Organism: Glycine max
Source: MapMan bin assignment (MapMan store resource 533)

Genes assigned to this bin (1):
- LOC100789073 (DNA repair protein RAD51 homolog 2)

MapMan bin: DNA damage response > homologous recombination repair (HR) > single-strand annealing (SSA) pathway > protein factor (RAD51B)
Identifier: 14.3.6.1
Parent bin: DNA damage response > homologous recombination repair (HR) > single-strand annealing (SSA) pathway
